Pentose phosphate pathway in Anaerosphaera multitolerans

Class: Carbohydrate degradation. Proteins placed by automatic annotation (unreviewed entries).

Sub-pathway: D-glyceraldehyde 3-phosphate and beta-D-fructose 6-phosphate from D-ribose 5-phosphate and D-xylulose 5-phosphate (non-oxidative stage)
Step 2 of 3: transaldolase (EC 2.2.1.2). Genes: fsa (EF514_04900, A0A437S7B7)
  D-sedoheptulose 7-phosphate + D-glyceraldehyde 3-phosphate = D-erythrose 4-phosphate + beta-D-fructose 6-phosphate [RHEA:17053]
